Organism: Stakelama pacifica. Proteins placed by automatic annotation (unreviewed entries).

Sub-pathway: D-glyceraldehyde 3-phosphate and glycerone phosphate from D-glucose
Step 2 of 4: glucose-6-phosphate isomerase (EC 5.3.1.9). Genes: pgi (EV664_11731, A0A4R6FB70)
  alpha-D-glucose 6-phosphate = beta-D-fructose 6-phosphate [RHEA:11816]

Sub-pathway: D-glyceraldehyde 3-phosphate from glycerone phosphate
Step 1 of 1: triose-phosphate isomerase (EC 5.3.1.1). Genes: tpiA (EV664_101120, A0A4R6FX53)
  D-glyceraldehyde 3-phosphate = dihydroxyacetone phosphate [RHEA:18585]

Sub-pathway: pyruvate from D-glyceraldehyde 3-phosphate
Step 2 of 5: phosphoglycerate kinase (EC 2.7.2.3). Genes: pgk (EV664_101175, A0A4R6FXG4)
  (2R)-3-phosphoglycerate + ATP = (2R)-3-phospho-glyceroyl phosphate + ADP [RHEA:14801]
Step 3 of 5: phosphoglycerate mutase (2,3-diphosphoglycerate-dependent) (EC 5.4.2.11); phosphoglycerate mutase (2,3-diphosphoglycerate-independent) (EC 5.4.2.12). Genes: gpmA (EV664_11335, A0A4R6FDT7)
  (2R)-2-phosphoglycerate = (2R)-3-phosphoglycerate [RHEA:15901]
Step 4 of 5: phosphopyruvate hydratase (EC 4.2.1.11). Genes: eno (EV664_101225, A0A4R6FXK8)
  (2R)-2-phosphoglycerate = phosphoenolpyruvate + H2O [RHEA:10164]
Step 5 of 5: pyruvate kinase (EC 2.7.1.40). Genes: EV664_11331 (A0A4R6FDM2)
  pyruvate + ATP = phosphoenolpyruvate + ADP + H(+) [RHEA:18157]

Not placed at a step:
Other members. Genes: EV664_101177 (A0A4R6FXD3)

Pathway: glycolysis (carbohydrate degradation) in Stakelama pacifica.
